One subsystem of 8030 (GEMsforTrophicLevels), a genome-scale metabolic model of Salmo salar: 76 reactions and 19 genes.

1. HMR_7373, EC 3.2.1.51
   H2O + keratan sulfate I -> 6-deoxy-L-galactose + keratan sulfate I, degradation product 1  (extracellular)
   Genes: ENSSSAG00000051996 or LOC106570718 or fuca2 or ENSSSAG00000065950

2. HMR_7375, EC 3.2.1.51
   H2O + keratan sulfate I -> 6-deoxy-L-galactose + keratan sulfate I, degradation product 1  (lysosome)
   Genes: ENSSSAG00000051996 or LOC106570718 or fuca2 or ENSSSAG00000065950

3. HMR_7376, EC 3.5.1.26
   H2O + keratan sulfate I, degradation product 1 -> [protein]-L-asparagine + keratan sulfate I, degradation product 2  (lysosome)
   Genes: aga

4. HMR_7377, EC 3.2.1.96
   H2O + keratan sulfate I, degradation product 2 -> keratan sulfate I, degradation product 3 + N-acetylglucosamine  (lysosome)
   Genes: LOC106594960

5. HMR_7378, EC 3.1.6.4, 3.2.1.18, 3.2.1.23, 3.4.16.5
   H2O + keratan sulfate I, degradation product 3 -> keratan sulfate I, degradation product 4 + N-acetylneuraminate  (lysosome)
   Genes: (galns or ENSSSAG00000072515) and (LOC106570060 or LOC106588520) and ctsa and glb1

6. HMR_7379, EC 3.1.6.4, 3.2.1.18, 3.2.1.23, 3.4.16.5
   H2O + keratan sulfate I, degradation product 4 -> H+ + keratan sulfate I, degradation product 5 + sulfate  (lysosome)
   Genes: (galns or ENSSSAG00000072515) and (LOC106570060 or LOC106588520) and ctsa and glb1

7. HMR_7380, EC 3.1.6.4, 3.2.1.18, 3.2.1.23, 3.4.16.5
   2 H2O + keratan sulfate I, degradation product 5 -> 2 galactose + keratan sulfate I, degradation product 6  (lysosome)
   Genes: (galns or ENSSSAG00000072515) and (LOC106570060 or LOC106588520) and ctsa and glb1

8. HMR_7381, EC 3.1.6.14
   H2O + keratan sulfate I, degradation product 6 -> H+ + keratan sulfate I, degradation product 7 + sulfate  (lysosome)
   Genes: ENSSSAG00000011508

9. HMR_7383, EC 3.2.1.52
   2 H2O + keratan sulfate I, degradation product 7 -> keratan sulfate I, degradation product 8 + 2 N-acetylglucosamine  (lysosome)
   Genes: LOC106568911 or hexd or hexb

10. HMR_7384, EC 3.1.6.4, 3.2.1.18, 3.2.1.23, 3.4.16.5
   H2O + keratan sulfate I, degradation product 8 -> galactose + keratan sulfate I, degradation product 9  (lysosome)
   Genes: (galns or ENSSSAG00000072515) and (LOC106570060 or LOC106588520) and ctsa and glb1

11. HMR_7385, EC 3.1.6.14
   H2O + keratan sulfate I, degradation product 9 -> H+ + keratan sulfate I, degradation product 10 + sulfate  (lysosome)
   Genes: ENSSSAG00000011508

12. HMR_7386, EC 3.2.1.52
   H2O + keratan sulfate I, degradation product 10 -> keratan sulfate I, degradation product 11 + N-acetylglucosamine  (lysosome)
   Genes: LOC106568911 or hexd or hexb

13. HMR_7388, EC 3.1.6.4, 3.2.1.18, 3.2.1.23, 3.4.16.5
   H2O + keratan sulfate I, degradation product 11 -> galactose + keratan sulfate I, degradation product 12  (lysosome)
   Genes: (galns or ENSSSAG00000072515) and (LOC106570060 or LOC106588520) and ctsa and glb1

14. HMR_7389, EC 3.1.6.14
   H2O + keratan sulfate I, degradation product 12 -> H+ + keratan sulfate I, degradation product 13 + sulfate  (lysosome)
   Genes: ENSSSAG00000011508

15. HMR_7390, EC 3.2.1.52
   H2O + keratan sulfate I, degradation product 13 -> keratan sulfate I, degradation product 14 + N-acetylglucosamine  (lysosome)
   Genes: LOC106568911 or hexd or hexb

16. HMR_7392, EC 3.1.6.4, 3.2.1.18, 3.2.1.23, 3.4.16.5
   H2O + keratan sulfate I, degradation product 14 -> galactose + keratan sulfate I, degradation product 15  (lysosome)
   Genes: (galns or ENSSSAG00000072515) and (LOC106570060 or LOC106588520) and ctsa and glb1

17. HMR_7393, EC 3.1.6.14
   H2O + keratan sulfate I, degradation product 15 -> H+ + keratan sulfate I, degradation product 16 + sulfate  (lysosome)
   Genes: ENSSSAG00000011508

18. HMR_7394, EC 3.2.1.52
   H2O + keratan sulfate I, degradation product 16 -> keratan sulfate I, degradation product 17 + N-acetylglucosamine  (lysosome)
   Genes: LOC106568911 or hexd or hexb

19. HMR_7396, EC 3.1.6.4, 3.2.1.18, 3.2.1.23, 3.4.16.5
   H2O + keratan sulfate I, degradation product 17 -> galactose + keratan sulfate I, degradation product 18  (lysosome)
   Genes: (galns or ENSSSAG00000072515) and (LOC106570060 or LOC106588520) and ctsa and glb1

20. HMR_7397, EC 3.1.6.14
   H2O + keratan sulfate I, degradation product 18 -> H+ + keratan sulfate I, degradation product 19 + sulfate  (lysosome)
   Genes: ENSSSAG00000011508

21. HMR_7399, EC 3.2.1.52
   H2O + keratan sulfate I, degradation product 19 -> keratan sulfate I, degradation product 20 + N-acetylglucosamine  (lysosome)
   Genes: LOC106568911 or hexd or hexb

22. HMR_7400, EC 3.1.6.4, 3.2.1.18, 3.2.1.23, 3.4.16.5
   H2O + keratan sulfate I, degradation product 20 -> galactose + keratan sulfate I, degradation product 21  (lysosome)
   Genes: (galns or ENSSSAG00000072515) and (LOC106570060 or LOC106588520) and ctsa and glb1

23. HMR_7401, EC 3.1.6.14
   H2O + keratan sulfate I, degradation product 21 -> H+ + keratan sulfate I, degradation product 22 + sulfate  (lysosome)
   Genes: ENSSSAG00000011508

24. HMR_7402, EC 3.2.1.52
   H2O + keratan sulfate I, degradation product 22 -> keratan sulfate I, degradation product 23 + N-acetylglucosamine  (lysosome)
   Genes: LOC106568911 or hexd or hexb

25. HMR_7404, EC 3.1.6.4, 3.2.1.18, 3.2.1.23, 3.4.16.5
   H2O + keratan sulfate I, degradation product 23 -> galactose + keratan sulfate I, degradation product 24  (lysosome)
   Genes: (galns or ENSSSAG00000072515) and (LOC106570060 or LOC106588520) and ctsa and glb1

26. HMR_7405, EC 3.1.6.14
   H2O + keratan sulfate I, degradation product 24 -> H+ + keratan sulfate I, degradation product 25 + sulfate  (lysosome)
   Genes: ENSSSAG00000011508

27. HMR_7406, EC 3.2.1.52
   H2O + keratan sulfate I, degradation product 25 -> keratan sulfate I, degradation product 26 + N-acetylglucosamine  (lysosome)
   Genes: LOC106568911 or hexd or hexb

28. HMR_7408, EC 3.1.6.4, 3.2.1.18, 3.2.1.23, 3.4.16.5
   H2O + keratan sulfate I, degradation product 26 -> galactose + keratan sulfate I, degradation product 27  (lysosome)
   Genes: (galns or ENSSSAG00000072515) and (LOC106570060 or LOC106588520) and ctsa and glb1

29. HMR_7409, EC 3.1.6.14
   H2O + keratan sulfate I, degradation product 27 -> H+ + keratan sulfate I, degradation product 28 + sulfate  (lysosome)
   Genes: ENSSSAG00000011508

30. HMR_7410, EC 3.2.1.52
   H2O + keratan sulfate I, degradation product 28 -> keratan sulfate I, degradation product 29 + N-acetylglucosamine  (lysosome)
   Genes: LOC106568911 or hexd or hexb

31. HMR_7412, EC 3.1.6.4, 3.2.1.18, 3.2.1.23, 3.4.16.5
   H2O + keratan sulfate I, degradation product 29 -> galactose + keratan sulfate I, degradation product 30  (lysosome)
   Genes: (galns or ENSSSAG00000072515) and (LOC106570060 or LOC106588520) and ctsa and glb1

32. HMR_7413, EC 3.1.6.14
   H2O + keratan sulfate I, degradation product 30 -> H+ + keratan sulfate I, degradation product 31 + sulfate  (lysosome)
   Genes: ENSSSAG00000011508

33. HMR_7414, EC 3.2.1.52
   H2O + keratan sulfate I, degradation product 31 -> keratan sulfate I, degradation product 32 + N-acetylglucosamine  (lysosome)
   Genes: LOC106568911 or hexd or hexb

34. HMR_7416, EC 3.1.6.4, 3.2.1.18, 3.2.1.23, 3.4.16.5
   H2O + keratan sulfate I, degradation product 32 -> galactose + keratan sulfate I, degradation product 33  (lysosome)
   Genes: (galns or ENSSSAG00000072515) and (LOC106570060 or LOC106588520) and ctsa and glb1

35. HMR_7417, EC 3.1.6.14
   H2O + keratan sulfate I, degradation product 33 -> H+ + keratan sulfate I, degradation product 34 + sulfate  (lysosome)
   Genes: ENSSSAG00000011508

36. HMR_7419, EC 3.2.1.52
   H2O + keratan sulfate I, degradation product 34 -> keratan sulfate I, degradation product 35 + N-acetylglucosamine  (lysosome)
   Genes: LOC106568911 or hexd or hexb

37. HMR_7420, EC 3.1.6.4, 3.2.1.18, 3.2.1.23, 3.4.16.5
   H2O + keratan sulfate I, degradation product 35 -> galactose + keratan sulfate I, degradation product 36  (lysosome)
   Genes: (galns or ENSSSAG00000072515) and (LOC106570060 or LOC106588520) and ctsa and glb1

38. HMR_7421, EC 3.1.6.14
   H2O + keratan sulfate I, degradation product 36 -> H+ + keratan sulfate I, degradation product 37 + sulfate  (lysosome)
   Genes: ENSSSAG00000011508

39. HMR_7422, EC 3.2.1.52
   H2O + keratan sulfate I, degradation product 37 -> keratan sulfate I, degradation product 38 + N-acetylglucosamine  (lysosome)
   Genes: LOC106568911 or hexd or hexb

40. HMR_7424, EC 3.1.6.4, 3.2.1.18, 3.2.1.23, 3.4.16.5
   H2O + keratan sulfate I, degradation product 38 -> galactose + keratan sulfate I, degradation product 39  (lysosome)
   Genes: (galns or ENSSSAG00000072515) and (LOC106570060 or LOC106588520) and ctsa and glb1

41. HMR_7425, EC 3.2.1.52
   H2O + keratan sulfate I, degradation product 39 -> keratan sulfate I, degradation product 40 + N-acetylglucosamine  (lysosome)
   Genes: LOC106568911 or hexd or hexb

42. HMR_7426, EC 3.1.6.4, 3.2.1.18, 3.2.1.23, 3.4.16.5
   H2O + keratan sulfate I, degradation product 40 -> galactose + keratan sulfate I, degradation product 41  (lysosome)
   Genes: (galns or ENSSSAG00000072515) and (LOC106570060 or LOC106588520) and ctsa and glb1

43. HMR_7427, EC 3.2.1.52
   H2O + keratan sulfate I, degradation product 41 -> (alpha-D-mannosyl)2-beta-D-mannosyl-N-acetylglucosamine + N-acetylglucosamine  (lysosome)
   Genes: LOC106568911 or hexd or hexb

44. HMR_7423, EC 3.2.1.52
   2 H2O + keratan sulfate I, degradation product 36 -> H+ + keratan sulfate I, degradation product 38 + N-acetylglucosamine + sulfate  (lysosome)
   Genes: LOC106568911 or hexd or hexb

45. HMR_7418, EC 3.2.1.52
   2 H2O + keratan sulfate I, degradation product 33 -> H+ + keratan sulfate I, degradation product 35 + N-acetylglucosamine + sulfate  (lysosome)
   Genes: LOC106568911 or hexd or hexb

46. HMR_7415, EC 3.2.1.52
   2 H2O + keratan sulfate I, degradation product 30 -> H+ + keratan sulfate I, degradation product 32 + N-acetylglucosamine + sulfate  (lysosome)
   Genes: LOC106568911 or hexd or hexb

47. HMR_7411, EC 3.2.1.52
   2 H2O + keratan sulfate I, degradation product 27 -> H+ + keratan sulfate I, degradation product 29 + N-acetylglucosamine + sulfate  (lysosome)
   Genes: LOC106568911 or hexd or hexb

48. HMR_7407, EC 3.2.1.52
   2 H2O + keratan sulfate I, degradation product 24 -> H+ + keratan sulfate I, degradation product 26 + N-acetylglucosamine + sulfate  (lysosome)
   Genes: LOC106568911 or hexd or hexb

49. HMR_7403, EC 3.2.1.52
   2 H2O + keratan sulfate I, degradation product 21 -> H+ + keratan sulfate I, degradation product 23 + N-acetylglucosamine + sulfate  (lysosome)
   Genes: LOC106568911 or hexd or hexb

50. HMR_7398, EC 3.2.1.52
   2 H2O + keratan sulfate I, degradation product 18 -> H+ + keratan sulfate I, degradation product 20 + N-acetylglucosamine + sulfate  (lysosome)
   Genes: LOC106568911 or hexd or hexb

51. HMR_7395, EC 3.2.1.52
   2 H2O + keratan sulfate I, degradation product 15 -> H+ + keratan sulfate I, degradation product 17 + N-acetylglucosamine + sulfate  (lysosome)
   Genes: LOC106568911 or hexd or hexb

52. HMR_7391, EC 3.2.1.52
   2 H2O + keratan sulfate I, degradation product 12 -> H+ + keratan sulfate I, degradation product 14 + N-acetylglucosamine + sulfate  (lysosome)
   Genes: LOC106568911 or hexd or hexb

53. HMR_7387, EC 3.2.1.52
   2 H2O + keratan sulfate I, degradation product 9 -> H+ + keratan sulfate I, degradation product 11 + N-acetylglucosamine + sulfate  (lysosome)
   Genes: LOC106568911 or hexd or hexb

54. HMR_7382, EC 3.2.1.52
   3 H2O + keratan sulfate I, degradation product 6 -> H+ + keratan sulfate I, degradation product 8 + 2 N-acetylglucosamine + sulfate  (lysosome)
   Genes: LOC106568911 or hexd or hexb

55. HMR_7455, EC 3.1.6.4, 3.2.1.18, 3.2.1.23, 3.4.16.5
   H2O + keratan sulfate II (core 2-linked) -> keratan sulfate II (core 2-linked), degradation product 1 + N-acetylneuraminate  (lysosome)
   Genes: (galns or ENSSSAG00000072515) and (LOC106570060 or LOC106588520) and ctsa and glb1

56. HMR_7456, EC 3.1.6.4, 3.2.1.18, 3.2.1.23, 3.4.16.5
   H2O + keratan sulfate II (core 2-linked), degradation product 1 -> H+ + keratan sulfate II (core 2-linked), degradation product 2 + sulfate  (lysosome)
   Genes: (galns or ENSSSAG00000072515) and (LOC106570060 or LOC106588520) and ctsa and glb1

57. HMR_7457, EC 3.1.6.4, 3.2.1.18, 3.2.1.23, 3.4.16.5
   2 H2O + keratan sulfate II (core 2-linked), degradation product 2 -> 2 galactose + keratan sulfate II (core 2-linked), degradation product 3  (lysosome)
   Genes: (galns or ENSSSAG00000072515) and (LOC106570060 or LOC106588520) and ctsa and glb1

58. HMR_7458, EC 3.1.6.14
   H2O + keratan sulfate II (core 2-linked), degradation product 3 -> H+ + keratan sulfate II (core 2-linked), degradation product 4 + sulfate  (lysosome)
   Genes: ENSSSAG00000011508

59. HMR_7460, EC 3.2.1.52
   H2O + keratan sulfate II (core 2-linked), degradation product 4 -> keratan sulfate II (core 2-linked), degradation product 5 + N-acetylglucosamine  (lysosome)
   Genes: LOC106568911 or hexd or hexb

60. HMR_7461, EC 3.1.6.4, 3.2.1.18, 3.2.1.23, 3.4.16.5
   H2O + keratan sulfate II (core 2-linked), degradation product 5 -> galactose + keratan sulfate II (core 2-linked), degradation product 6  (lysosome)
   Genes: (galns or ENSSSAG00000072515) and (LOC106570060 or LOC106588520) and ctsa and glb1

61. HMR_7462, EC 3.2.1.52
   2 H2O + keratan sulfate II (core 2-linked), degradation product 6 -> H+ + keratan sulfate II (core 2-linked), degradation product 8 + N-acetylglucosamine + sulfate  (lysosome)
   Genes: LOC106568911 or hexd or hexb

62. HMR_7465, EC 3.1.6.4, 3.2.1.18, 3.2.1.23, 3.4.16.5
   H2O + keratan sulfate II (core 2-linked), degradation product 8 -> galactose + keratan sulfate II (core 2-linked), degradation product 9  (lysosome)
   Genes: (galns or ENSSSAG00000072515) and (LOC106570060 or LOC106588520) and ctsa and glb1

63. HMR_7466, EC 3.2.1.52
   H2O + keratan sulfate II (core 2-linked), degradation product 9 -> F1alpha + N-acetylglucosamine  (lysosome)
   Genes: LOC106568911 or hexd or hexb

64. HMR_7467, EC 3.1.6.4, 3.2.1.18, 3.2.1.23, 3.4.16.5
   F1alpha + H2O -> core 6 + galactose  (lysosome)
   Genes: (galns or ENSSSAG00000072515) and (LOC106570060 or LOC106588520) and ctsa and glb1

65. HMR_7468
   core 6 + H2O -> N-acetylglucosamine + Tn-antigen  (lysosome)

66. Alpha-N-Acetylgalactosaminidase, EC 3.2.1.49
   H+ + Tn-antigen + UDP -> [protein]-L-serine + UDP-N-acetyl-D-galactosamine  (lysosome)
   Genes: nagab or LOC106605016 or LOC106584170

67. N-Acetylgalactosaminidase, Alpha-, EC 3.2.1.49
   H+ + Tn-antigen + UDP -> UDP-N-acetyl-D-galactosamine + Protein-Linked Serine Or Threonine Residue (O-Glycosylation Site)  (lysosome)
   Genes: nagab or LOC106605016 or LOC106584170
   Evidence: PMID 2174888, 2551294

68. HMR_7463, EC 3.1.6.14
   H2O + keratan sulfate II (core 2-linked), degradation product 6 -> H+ + keratan sulfate II (core 2-linked), degradation product 7 + sulfate  (lysosome)
   Genes: ENSSSAG00000011508

69. HMR_7464, EC 3.2.1.52
   H2O + keratan sulfate II (core 2-linked), degradation product 7 -> keratan sulfate II (core 2-linked), degradation product 8 + N-acetylglucosamine  (lysosome)
   Genes: LOC106568911 or hexd or hexb

70. HMR_7459, EC 3.2.1.52
   2 H2O + keratan sulfate II (core 2-linked), degradation product 3 -> H+ + keratan sulfate II (core 2-linked), degradation product 5 + N-acetylglucosamine + sulfate  (lysosome)
   Genes: LOC106568911 or hexd or hexb

71. HMR_7484, EC 3.1.6.4, 3.2.1.18, 3.2.1.23, 3.4.16.5
   H2O + keratan sulfate II (core 4-linked) -> keratan sulfate II (core 4-linked), degradation product 1 + N-acetylneuraminate  (lysosome)
   Genes: (galns or ENSSSAG00000072515) and (LOC106570060 or LOC106588520) and ctsa and glb1

72. HMR_7485, EC 3.1.6.4, 3.2.1.18, 3.2.1.23, 3.4.16.5
   H2O + keratan sulfate II (core 4-linked), degradation product 1 -> H+ + keratan sulfate II (core 4-linked), degradation product 2 + sulfate  (lysosome)
   Genes: (galns or ENSSSAG00000072515) and (LOC106570060 or LOC106588520) and ctsa and glb1

73. HMR_7486, EC 3.1.6.4, 3.2.1.18, 3.2.1.23, 3.4.16.5
   2 H2O + keratan sulfate II (core 4-linked), degradation product 2 -> 2 galactose + keratan sulfate II (core 4-linked), degradation product 3  (lysosome)
   Genes: (galns or ENSSSAG00000072515) and (LOC106570060 or LOC106588520) and ctsa and glb1

74. HMR_7487, EC 3.1.6.14
   H2O + keratan sulfate II (core 4-linked), degradation product 3 -> H+ + keratan sulfate II (core 4-linked), degradation product 4 + sulfate  (lysosome)
   Genes: ENSSSAG00000011508

75. HMR_7489, EC 3.2.1.52
   2 H2O + keratan sulfate II (core 4-linked), degradation product 4 -> keratan sulfate II (core 2-linked), degradation product 5 + 2 N-acetylglucosamine  (lysosome)
   Genes: LOC106568911 or hexd or hexb

76. HMR_7488, EC 3.2.1.52
   3 H2O + keratan sulfate II (core 4-linked), degradation product 3 -> H+ + keratan sulfate II (core 2-linked), degradation product 5 + 2 N-acetylglucosamine + sulfate  (lysosome)
   Genes: LOC106568911 or hexd or hexb

Genes: ENSSSAG00000051996, LOC106570718, fuca2, ENSSSAG00000065950, aga, LOC106594960, galns, ENSSSAG00000072515, LOC106570060, LOC106588520, ctsa, glb1, ENSSSAG00000011508, LOC106568911, hexd, hexb, nagab, LOC106605016, LOC106584170

Subsystem: Keratan sulfate degradation